Lipopolysaccharide biosynthesis in Sulfitobacter sediminilitoris

Class: Bacterial outer membrane biogenesis. Proteins placed by automatic annotation (unreviewed entries).

Member: 3-deoxy-8-phosphooctulonate synthase (EC 2.5.1.55). Genes: kdsA (GV827_08070, A0A6P0CD02)
  D-arabinose 5-phosphate + phosphoenolpyruvate + H2O = 3-deoxy-alpha-D-manno-2-octulosonate-8-phosphate + phosphate [RHEA:14053]
